Organism: Phanerochaete carnosa HHB-10118-sp. Proteins placed by automatic annotation (unreviewed entries).

Sub-pathway: acetyl-CoA from acetate
Step 1 of 2: acetate kinase (EC 2.7.2.1). Genes: PHACADRAFT_193210 (K5WFK2)
  acetate + ATP = acetyl phosphate + ADP [RHEA:11352]

Pathway: acetyl-CoA biosynthesis (metabolic intermediate biosynthesis) in Phanerochaete carnosa HHB-10118-sp.
